Oxidative phosphorylation in Cutibacterium avidum ATCC 25577

Class: Energy metabolism. Proteins placed by automatic annotation (unreviewed entries).

Member: cytochrome-c oxidase (EC 7.1.1.9). Genes: ctaD (HMPREF9153_2209, G4D0I7)
  4 Fe(II)-[cytochrome c] + O2 + 8 H(+)(in) = 4 Fe(III)-[cytochrome c] + 2 H2O + 4 H(+)(out) [RHEA:11436]
